Pathway: O-Antigen nucleotide sugar biosynthesis - Thiocapsa sp. M50B4
KEGG pathway thim00541
Organism: Thiocapsa sp. M50B4 (Prokaryotes > Bacteria > other Gammaproteobacteria > Thiocapsa)
Derived from the reference map by orthology, which does not show that the pathway is active here.
Class: Metabolism > Glycan biosynthesis and metabolism

UDP-ManNAc3NAcA biosynthesis, UDP-GlcNAc => UDP-ManNAc3NAcA (module M01035, complete in this genome):
1) UDP-N-acetyl-alpha-D-glucosamine => UDP-N-acetyl-2-amino-2-deoxy-D-glucuronate. UDP-N-acetyl-alpha-D-glucosamine + 2 NAD+ + H2O <=> UDP-N-acetyl-2-amino-2-deoxy-D-glucuronate + 2 NADH + 2 H+ (R00421, EC 1.1.1.136). Catalysed by UDP-N-acetyl-D-glucosamine/UDP-N-acetyl-D-galactosamine dehydrogenase: KFB96_07000, KFB96_07020, KFB96_07135.
2) UDP-N-acetyl-2-amino-2-deoxy-D-glucuronate => UDP-2-acetamido-2-deoxy-alpha-D-ribo-hex-3-uluronate. UDP-N-acetyl-2-amino-2-deoxy-D-glucuronate + NAD+ <=> UDP-2-acetamido-2-deoxy-alpha-D-ribo-hex-3-uluronate + NADH + H+ (R10140, EC 1.1.1.335). Catalysed by UDP-N-acetyl-2-amino-2-deoxyglucuronate dehydrogenase: KFB96_04800.
3) UDP-2-acetamido-2-deoxy-alpha-D-ribo-hex-3-uluronate => UDP-2-acetamido-3-amino-2,3-dideoxy-alpha-D-glucuronate. UDP-2-acetamido-2-deoxy-alpha-D-ribo-hex-3-uluronate + L-Glutamate <=> UDP-2-acetamido-3-amino-2,3-dideoxy-alpha-D-glucuronate + 2-Oxoglutarate (R10141, EC 2.6.1.98). Catalysed by UDP-2-acetamido-2-deoxy-ribo-hexuluronate aminotransferase: KFB96_12055.
4) UDP-2-acetamido-3-amino-2,3-dideoxy-alpha-D-glucuronate => UDP-2,3-diacetamido-2,3-dideoxy-alpha-D-glucuronate. Acetyl-CoA + UDP-2-acetamido-3-amino-2,3-dideoxy-alpha-D-glucuronate <=> CoA + UDP-2,3-diacetamido-2,3-dideoxy-alpha-D-glucuronate (R10100, EC 2.3.1.201). Catalysed by UDP-2-acetamido-3-amino-2,3-dideoxy-glucuronate N-acetyltransferase: KFB96_04795.
5) UDP-2,3-diacetamido-2,3-dideoxy-alpha-D-glucuronate <=> UDP-2,3-diacetamido-2,3-dideoxy-alpha-D-mannuronate (R09600, EC 5.1.3.23). Catalysed by UDP-GlcNAc3NAcA epimerase: wecB (KFB96_04765).

CMP-KDO biosynthesis, ribulose-5P => CMP-KDO (module M00063, complete in this genome):
1) D-Ribulose 5-phosphate <=> D-Arabinose 5-phosphate. D-Arabinose 5-phosphate <=> D-Ribulose 5-phosphate (R01530, EC 5.3.1.13). Catalysed by arabinose-5-phosphate isomerase: KFB96_15470.
2) D-Arabinose 5-phosphate => 3-Deoxy-D-manno-octulosonate 8-phosphate. 3-Deoxy-D-manno-octulosonate 8-phosphate + Orthophosphate <=> Phosphoenolpyruvate + D-Arabinose 5-phosphate + H2O (R03254, EC 2.5.1.55). Catalysed by 2-dehydro-3-deoxyphosphooctonate aldolase (KDO 8-P synthase): kdsA (KFB96_23650).
3) 3-Deoxy-D-manno-octulosonate 8-phosphate => 3-Deoxy-D-manno-octulosonate. 3-Deoxy-D-manno-octulosonate 8-phosphate + H2O <=> 3-Deoxy-D-manno-octulosonate + Orthophosphate (R03350, EC 3.1.3.45). Catalysed by 3-deoxy-D-manno-octulosonate 8-phosphate phosphatase (KDO 8-P phosphatase): kdsC (KFB96_15480).
4) 3-Deoxy-D-manno-octulosonate => CMP-3-deoxy-D-manno-octulosonate. CTP + 3-Deoxy-D-manno-octulosonate <=> Diphosphate + CMP-3-deoxy-D-manno-octulosonate (R03351, EC 2.7.7.38). Catalysed by 3-deoxy-manno-octulosonate cytidylyltransferase (CMP-KDO synthetase): kdsB (KFB96_10285).

dTDP-L-Rha biosynthesis, Glc-1P => dTDP-L-Rha (module M00793, complete in this genome):
1) D-Glucose 1-phosphate => dTDP-glucose. dTTP + D-Glucose 1-phosphate <=> Diphosphate + dTDP-glucose (R02328, EC 2.7.7.24). Catalysed by glucose-1-phosphate thymidylyltransferase: rfbA (KFB96_13960).
2) dTDP-glucose => dTDP-4-oxo-6-deoxy-D-glucose. dTDP-glucose <=> dTDP-4-oxo-6-deoxy-D-glucose + H2O (R06513, EC 4.2.1.46). Catalysed by dTDP-glucose 4,6-dehydratase: rfbB (KFB96_13965).
3) dTDP-4-oxo-6-deoxy-D-glucose <=> dTDP-4-dehydro-beta-L-rhamnose (R06514, EC 5.1.3.13). Catalysed by dTDP-4-dehydrorhamnose 3,5-epimerase: KFB96_07725, rfbC (KFB96_13955).
4) dTDP-4-dehydro-beta-L-rhamnose => dTDP-L-rhamnose. dTDP-L-rhamnose + NADP+ <=> dTDP-4-dehydro-beta-L-rhamnose + NADPH + H+ (R02777, EC 1.1.1.133). Catalysed by dTDP-4-dehydrorhamnose reductase: rfbD (KFB96_13950).

UDP-GalNAcA biosynthesis, UDP-GlcNAc => UDP-GalNAcA (module M01036, complete in this genome):
1) UDP-N-acetyl-alpha-D-glucosamine => UDP-N-acetyl-2-amino-2-deoxy-D-glucuronate. Reaction R00421 (KFB96_07000, KFB96_07020, KFB96_07135), as in step 1 of module M01035.
2) UDP-N-acetyl-2-amino-2-deoxy-D-glucuronate <=> UDP-N-acetyl-D-galactosaminuronic acid (R08706, EC 5.1.3.45). Catalysed by UDP-N-acetylglucosamine/UDP-N-acetyl-alpha-D-glucosaminouronate 4-epimerase: tviC (KFB96_07025), tviC (KFB96_07155).
3) From the substrate of step 1: UDP-N-acetyl-alpha-D-glucosamine <=> UDP-N-acetyl-D-galactosamine (R00418, EC 5.1.3.7). Catalysed by UDP-N-acetylglucosamine/UDP-N-acetyl-alpha-D-glucosaminouronate 4-epimerase: tviC.
4) UDP-N-acetyl-D-galactosamine => UDP-N-acetyl-D-galactosaminuronic acid. UDP-N-acetyl-D-galactosamine + 2 NAD+ + H2O <=> UDP-N-acetyl-D-galactosaminuronic acid + 2 NADH + 2 H+ (R06894, EC 1.1.1.-). Catalysed by UDP-N-acetyl-D-glucosamine/UDP-N-acetyl-D-galactosamine dehydrogenase: KFB96_07000, KFB96_07020, KFB96_07135.

GDP-L-Fuc biosynthesis, GDP-Man => GDP-L-Fuc (module M01016, complete in this genome):
1) GDP-mannose => GDP-4-dehydro-6-deoxy-D-mannose. GDP-mannose <=> GDP-4-dehydro-6-deoxy-D-mannose + H2O (R00888, EC 4.2.1.47). Catalysed by GDPmannose 4,6-dehydratase: KFB96_06460, gmd (KFB96_24090).
2) GDP-4-dehydro-6-deoxy-D-mannose => GDP-L-fucose. GDP-L-fucose + NADP+ <=> GDP-4-dehydro-6-deoxy-D-mannose + NADPH + H+ (R05692, EC 1.1.1.271). Catalysed by GDP-L-fucose synthase: KFB96_24085.

ADP-LDmanHep biosynthesis, sedoheptulose-7P => ADP-LDmanHep (module M00064, partly present):
1) Sedoheptulose 7-phosphate <=> D-glycero-beta-D-manno-Heptose 7-phosphate (R05645, EC 5.3.1.28). Catalysed by D-sedoheptulose 7-phosphate isomerase: KFB96_19455.
2) D-glycero-beta-D-manno-Heptose 7-phosphate => D-glycero-beta-D-manno-Heptose 1,7-bisphosphate. ATP + D-glycero-beta-D-manno-Heptose 7-phosphate <=> ADP + D-glycero-beta-D-manno-Heptose 1,7-bisphosphate (R05646, EC 2.7.1.167). Catalysed by D-beta-D-heptose 7-phosphate kinase / D-beta-D-heptose 1-phosphate adenosyltransferase: hldE (KFB96_19310).
3) D-glycero-beta-D-manno-Heptose 1,7-bisphosphate => D-glycero-beta-D-manno-Heptose 1-phosphate. D-glycero-beta-D-manno-Heptose 1,7-bisphosphate + H2O <=> D-glycero-beta-D-manno-Heptose 1-phosphate + Orthophosphate (R05647, EC 3.1.3.82). Catalysed by D-glycero-D-manno-heptose 1,7-bisphosphate phosphatase: gmhB (KFB96_16855).
4) D-glycero-beta-D-manno-Heptose 1-phosphate => ADP-D-glycero-beta-D-manno-heptose. ATP + D-glycero-beta-D-manno-Heptose 1-phosphate <=> Diphosphate + ADP-D-glycero-beta-D-manno-heptose (R05644, EC 2.7.7.70). Catalysed by D-beta-D-heptose 7-phosphate kinase / D-beta-D-heptose 1-phosphate adenosyltransferase: hldE.
5) ADP-D-glycero-beta-D-manno-heptose => ADP-L-glycero-beta-D-manno-heptose. Reaction R05176. No gene is listed for this step.

GDP-DDmanHep biosynthesis, sedoheptulose-7P => GDP-DDmanHep (module M01028, partly present):
1) Sedoheptulose 7-phosphate <=> D-glycero-alpha-D-manno-Heptose 7-phosphate (R09769, EC 5.3.1.28). Catalysed by D-sedoheptulose 7-phosphate isomerase: KFB96_19455.
2) D-glycero-alpha-D-manno-Heptose 7-phosphate => D-glycero-alpha-D-manno-Heptose 1,7-bisphosphate. Reaction R09770. No gene is listed for this step.
3) D-glycero-alpha-D-manno-Heptose 1,7-bisphosphate => D-glycero-alpha-D-manno-Heptose 1-phosphate. D-glycero-alpha-D-manno-Heptose 1,7-bisphosphate + H2O <=> D-glycero-alpha-D-manno-Heptose 1-phosphate + Orthophosphate (R09771, EC 3.1.3.83). Catalysed by D-glycero-D-manno-heptose 1,7-bisphosphate phosphatase: gmhB.
4) D-glycero-alpha-D-manno-Heptose 1-phosphate => GDP-D-glycero-alpha-D-manno-heptose. Reaction R09772. No gene is listed for this step.

Further reactions:
- UDP-glucose => UDP-glucuronate. UDP-glucose + H2O + 2 NAD+ <=> UDP-glucuronate + 2 NADH + 2 H+ (R00286, EC 1.1.1.22). Catalysed by UDPglucose 6-dehydrogenase: KFB96_07740, KFB96_09900.
- D-Glucose 1-phosphate <=> CDP-glucose. CTP + D-Glucose 1-phosphate <=> Diphosphate + CDP-glucose (R00956, EC 2.7.7.33). Catalysed by glucose-1-phosphate cytidylyltransferase: rfbF (KFB96_07720).
- CDP-4-dehydro-6-deoxy-D-glucose => CDP-4-dehydro-3,6-dideoxy-D-glucose. CDP-4-dehydro-3,6-dideoxy-D-glucose + NAD+ + H2O <=> CDP-4-dehydro-6-deoxy-D-glucose + NADH + H+ (R03391, EC 1.17.1.1). Catalysed by CDP-4-dehydro-6-deoxyglucose reductase, E3: KFB96_04040, KFB96_23830.
- CDP-4-dehydro-6-deoxy-D-glucose => CDP-4-dehydro-3,6-dideoxy-D-glucose. CDP-4-dehydro-3,6-dideoxy-D-glucose + NADP+ + H2O <=> CDP-4-dehydro-6-deoxy-D-glucose + NADPH + H+ (R03392, EC 1.17.1.1). Catalysed by CDP-4-dehydro-6-deoxyglucose reductase, E3: KFB96_04040, KFB96_23830.
- dTDP-4-oxo-6-deoxy-D-glucose => dTDP-4-amino-4,6-dideoxy-D-galactose. dTDP-4-amino-4,6-dideoxy-D-galactose + 2-Oxoglutarate <=> dTDP-4-oxo-6-deoxy-D-glucose + L-Glutamate (R04438, EC 2.6.1.59). Catalysed by dTDP-4-amino-4,6-dideoxygalactose transaminase: rffA (KFB96_06315).
- dTDP-4-oxo-6-deoxy-D-glucose => dTDP-4-amino-4,6-dideoxy-D-glucose. dTDP-4-amino-4,6-dideoxy-D-glucose + 2-Oxoglutarate <=> dTDP-4-oxo-6-deoxy-D-glucose + L-Glutamate (R02773, EC 2.6.1.33). Catalysed by dTDP-4-amino-4,6-dideoxy-D-glucose transaminase: KFB96_06625.
- UDP-N-acetyl-alpha-D-glucosamine <=> UDP-N-acetyl-D-mannosamine (R00420, EC 5.1.3.14). Catalysed by UDP-N-acetylglucosamine 2-epimerase (non-hydrolysing): wecB (KFB96_06270).
- D-Mannose 1-phosphate <=> GDP-mannose. GTP + D-Mannose 1-phosphate <=> Diphosphate + GDP-mannose (R00885, EC 2.7.7.13). Catalysed by mannose-1-phosphate guanylyltransferase / mannose-6-phosphate isomerase: KFB96_00690.
- D-Glucose 1-phosphate <=> UDP-glucose. UTP + D-Glucose 1-phosphate <=> Diphosphate + UDP-glucose (R00289, EC 2.7.7.9). Catalysed by UTP--glucose-1-phosphate uridylyltransferase: galU (KFB96_12745).
- N-Acetyl-alpha-D-glucosamine 1-phosphate => UDP-N-acetyl-alpha-D-glucosamine. UTP + N-Acetyl-alpha-D-glucosamine 1-phosphate <=> Diphosphate + UDP-N-acetyl-alpha-D-glucosamine (R00416, EC 2.7.7.23). Catalysed by bifunctional UDP-N-acetylglucosamine pyrophosphorylase / glucosamine-1-phosphate N-acetyltransferase: glmU (KFB96_16175).

Modules complete in this genome:
- CMP-KDO biosynthesis, ribulose-5P => CMP-KDO (M00063)
- dTDP-L-Rha biosynthesis, Glc-1P => dTDP-L-Rha (M00793)
- GDP-L-Fuc biosynthesis, GDP-Man => GDP-L-Fuc (M01016)
- UDP-GalNAcA biosynthesis, UDP-GlcNAc => UDP-GalNAcA (M01036)
- UDP-ManNAc3NAcA biosynthesis, UDP-GlcNAc => UDP-ManNAc3NAcA (M01035)
